Organism: Brenneria roseae subsp. americana. Proteins placed by automatic annotation (unreviewed entries).

Sub-pathway: sn-glycerol 3-phosphate from glycerol
Step 1 of 1: glycerol kinase (EC 2.7.1.30). Genes: glpK (B4923_19050, A0A2U1TJW1)
  glycerol + ATP = sn-glycerol 3-phosphate + ADP + H(+) [RHEA:21644]

Sub-pathway: glycerone phosphate from sn-glycerol 3-phosphate (anaerobic route)
Step 1 of 1: glycerol-3-phosphate dehydrogenase (EC 1.1.5.3). Genes: B4923_13070 (A0A2U1TQS5), glpB (B4923_13065, A0A2U1TQV5)
  a quinone + sn-glycerol 3-phosphate = dihydroxyacetone phosphate + a quinol [RHEA:18977]

Pathway: glycerol degradation via glycerol kinase pathway (polyol metabolism) in Brenneria roseae subsp. americana.
